Pathway: Tryptophan metabolism - Cheilinus undulatus (humphead wrasse)
KEGG pathway cud00380
Organism: Cheilinus undulatus (humphead wrasse) (Eukaryotes > Animals > Fishes > other Teleostei)
The steps and any description are KEGG's general ones. This genome's genes are matched to them by orthology.
Class: Metabolism > Amino acid metabolism

[Tryptophan metabolism, tryptophan => kynurenine => 2-aminomuconate (module M00038, complete in this genome)]
1. L-Tryptophan => L-Formylkynurenine. L-Tryptophan + Oxygen <=> L-Formylkynurenine (R00678, EC 1.13.11.11, 1.13.11.52). Catalysed by tryptophan 2,3-dioxygenase: tdo2a (121516407); indoleamine 2,3-dioxygenase: ido1 (121509246), 121510772.
2. L-Formylkynurenine => L-Kynurenine. L-Formylkynurenine + H2O <=> Formate + L-Kynurenine (R01959, EC 3.5.1.9). Catalysed by arylformamidase: afmid (121508076).
3. L-Kynurenine => 3-Hydroxy-L-kynurenine. L-Kynurenine + Oxygen + NADPH + H+ <=> 3-Hydroxy-L-kynurenine + NADP+ + H2O (R01960, EC 1.14.13.9). Catalysed by kynurenine 3-monooxygenase: 121510696.
4. 3-Hydroxy-L-kynurenine => 3-Hydroxyanthranilate. 3-Hydroxy-L-kynurenine + H2O <=> 3-Hydroxyanthranilate + L-Alanine (R02668, EC 3.7.1.3). Catalysed by kynureninase: kynu (121506213).
5. 3-Hydroxyanthranilate => 2-Amino-3-carboxymuconate semialdehyde. 3-Hydroxyanthranilate + Oxygen <=> 2-Amino-3-carboxymuconate semialdehyde (R02665, EC 1.13.11.6). Catalysed by 3-hydroxyanthranilate 3,4-dioxygenase: haao (121510748).
6. 2-Amino-3-carboxymuconate semialdehyde => 2-Aminomuconate semialdehyde. 2-Amino-3-carboxymuconate semialdehyde <=> 2-Aminomuconate semialdehyde + CO2 (R04323, EC 4.1.1.45). Catalysed by aminocarboxymuconate-semialdehyde decarboxylase: acmsd (121522303).
7. 2-Aminomuconate semialdehyde => 2-Aminomuconate. 2-Aminomuconate semialdehyde + NAD+ + H2O <=> 2-Aminomuconate + H+ + NADH (R03889, EC 1.2.1.32). Catalysed by aminomuconate-semialdehyde dehydrogenase: aldh8a1 (121521649).

[Melatonin biosynthesis, animals, tryptophan => serotonin => melatonin (module M00037, complete in this genome)]
1. L-Tryptophan => 5-Hydroxy-L-tryptophan. Tetrahydrobiopterin + L-Tryptophan + Oxygen <=> 5-Hydroxy-L-tryptophan + Dihydrobiopterin + H2O (R01814, EC 1.14.16.4). Catalysed by tryptophan 5-monooxygenase: tph2 (121515571), tph1a (121515765).
2. 5-Hydroxy-L-tryptophan => Serotonin. 5-Hydroxy-L-tryptophan <=> Serotonin + CO2 (R02701, EC 4.1.1.28). Catalysed by aromatic-L-amino-acid/L-tryptophan decarboxylase: ddc (121514259).
3. Serotonin => N-Acetylserotonin. Acetyl-CoA + Serotonin <=> CoA + N-Acetylserotonin (R02911, EC 2.3.1.87). Catalysed by arylalkylamine N-acetyltransferase: 121503573, aanat2 (121503576), aanat1 (121508637).
4. N-Acetylserotonin => Melatonin. S-Adenosyl-L-methionine + N-Acetylserotonin <=> S-Adenosyl-L-homocysteine + Melatonin (R03130, EC 2.1.1.4). Catalysed by acetylserotonin O-methyltransferase: asmt (121522973), asmt2 (121526411).

[Further reactions]
- L-Tryptophan => Tryptamine. L-Tryptophan <=> Tryptamine + CO2 (R00685, EC 4.1.1.105, 4.1.1.28). Catalysed by aromatic-L-amino-acid/L-tryptophan decarboxylase: ddc.
- 3-Hydroxyanthranilate => Cinnavalininate. 2 3-Hydroxyanthranilate + 4 Oxygen <=> Cinnavalininate + 2 Superoxide + 2 Hydrogen peroxide + 2 H+ (R02670, EC 1.11.1.6). Catalysed by catalase: cat (121515105).
- Indole-3-acetaldehyde => Indole-3-acetate. Indole-3-acetaldehyde + NAD+ + H2O <=> Indole-3-acetate + NADH + H+ (R02678, EC 1.2.1.3). Catalysed by aldehyde dehydrogenase (NAD+): aldh16a1 (121503448), 121513596, 121518780, 121518974, 121522990, 121527347; aldehyde dehydrogenase family 9 member A1: aldh9a1a.1 (121512793), aldh9a1b (121520033); aldehyde dehydrogenase family 7 member A1: aldh7a1 (121512782).
- L-Tryptophan => Indolepyruvate. L-Tryptophan + H2O + Oxygen <=> Indolepyruvate + Ammonia + Hydrogen peroxide (R00677, EC 1.4.3.2). Catalysed by L-amino-acid oxidase: 121504363, 121504400, 121504402, 121504874, 121505065, 121505066, il4i1 (121527143).
- L-Formylkynurenine => Formylanthranilate. L-Formylkynurenine + H2O <=> Formylanthranilate + L-Alanine (R03936, EC 3.7.1.3). Catalysed by kynureninase: kynu.
- Formylanthranilate => Anthranilate. Formylanthranilate + H2O <=> Formate + Anthranilate (R00988, EC 3.5.1.9). Catalysed by arylformamidase: afmid.
- L-Kynurenine => Anthranilate. L-Kynurenine + H2O <=> Anthranilate + L-Alanine (R00987, EC 3.7.1.3). Catalysed by kynureninase: kynu.
- L-Kynurenine => 4-(2-Aminophenyl)-2,4-dioxobutanoate. L-Kynurenine + 2-Oxoglutarate <=> 4-(2-Aminophenyl)-2,4-dioxobutanoate + L-Glutamate (R01956, EC 2.6.1.7). Catalysed by kynurenine---oxoglutarate transaminase / cysteine-S-conjugate beta-lyase / glutamine---phenylpyruvate transaminase: 121512663, kyat1 (121525120), 121525476; kynurenine/2-aminoadipate aminotransferase: aadat (121504280).
- 3-Hydroxy-L-kynurenine => 4-(2-Amino-3-hydroxyphenyl)-2,4-dioxobutanoate. 3-Hydroxy-L-kynurenine + 2-Oxoglutarate <=> 4-(2-Amino-3-hydroxyphenyl)-2,4-dioxobutanoate + L-Glutamate (R04171, EC 2.6.1.7). Catalysed by kynurenine---oxoglutarate transaminase / cysteine-S-conjugate beta-lyase / glutamine---phenylpyruvate transaminase: 121512663, kyat1, 121525476; kynurenine/2-aminoadipate aminotransferase: aadat.
- 3-Hydroxykynurenamine => 4,8-Dihydroxyquinoline. 3-Hydroxykynurenamine + Oxygen <=> 4,8-Dihydroxyquinoline + Ammonia + Hydrogen peroxide (R04907, EC 1.4.3.4). Catalysed by monoamine oxidase: maoa (121522402), si:ch211-127i16.2 (121525318).
- 2-Oxoadipate => Glutaryl-CoA. 2-Oxoadipate + CoA + NAD+ <=> Glutaryl-CoA + CO2 + NADH + H+ (R01933, EC 1.2.1.-). Catalysed by dihydrolipoyl dehydrogenase: dldh (121515237); 2-oxoglutarate dehydrogenase E2 component (dihydrolipoamide succinyltransferase): 121521859, dlst (121526729); 2-oxoadipate dehydrogenase E1 component: dhtkd1 (121515538).
- Glutaryl-CoA => Crotonoyl-CoA. Glutaryl-CoA + Electron-transferring flavoprotein <=> Crotonoyl-CoA + Reduced electron-transferring flavoprotein + CO2 (R02488, EC 1.3.8.6). Catalysed by glutaryl-CoA dehydrogenase: 121508836, 121529193.
- Crotonoyl-CoA => (S)-3-Hydroxybutanoyl-CoA. (S)-3-Hydroxybutanoyl-CoA <=> Crotonoyl-CoA + H2O (R03026, EC 4.2.1.17). Catalysed by enoyl-CoA hydratase: echs1 (121511393); enoyl-CoA hydratase / 3-hydroxyacyl-CoA dehydrogenase / 3,2-trans-enoyl-CoA isomerase: ehhadh (121522181); enoyl-CoA hydratase / long-chain 3-hydroxyacyl-CoA dehydrogenase: hadhaa (121521089), hadhab (121526460).
- (S)-3-Hydroxybutanoyl-CoA => Acetoacetyl-CoA. (S)-3-Hydroxybutanoyl-CoA + NAD+ <=> Acetoacetyl-CoA + NADH + H+ (R01975, EC 1.1.1.35). Catalysed by 3-hydroxyacyl-CoA dehydrogenase: hadh (121507842); enoyl-CoA hydratase / 3-hydroxyacyl-CoA dehydrogenase / 3,2-trans-enoyl-CoA isomerase: ehhadh.
- Acetoacetyl-CoA => Acetyl-CoA. 2 Acetyl-CoA <=> CoA + Acetoacetyl-CoA (R00238, EC 2.3.1.9). Catalysed by acetyl-CoA C-acetyltransferase: acat1 (121518304), acat2 (121521030).
- 5-Hydroxy-L-tryptophan => 5-Hydroxy-N-formylkynurenine. 5-Hydroxy-L-tryptophan + Oxygen <=> 5-Hydroxy-N-formylkynurenine (R02702, EC 1.13.11.52). Catalysed by indoleamine 2,3-dioxygenase: ido1, 121510772.
- 5-Hydroxy-N-formylkynurenine => 5-Hydroxykynurenine. 5-Hydroxy-N-formylkynurenine + H2O <=> 5-Hydroxykynurenine + Formate (R04911, EC 3.5.1.9). Catalysed by arylformamidase: afmid.
- 5-Hydroxykynurenine => 5-Hydroxykynurenamine. 5-Hydroxykynurenamine + CO2 <=> 5-Hydroxykynurenine (R04909, EC 4.1.1.28). Catalysed by aromatic-L-amino-acid/L-tryptophan decarboxylase: ddc.
- 5-Hydroxykynurenamine => 4,6-Dihydroxyquinoline. 5-Hydroxykynurenamine + H2O + Oxygen <=> 4,6-Dihydroxyquinoline + Ammonia + Hydrogen peroxide + H2O (R04908, EC 1.4.3.4). Catalysed by monoamine oxidase: maoa, si:ch211-127i16.2.
- Serotonin => 5-Hydroxyindoleacetaldehyde. Serotonin + H2O + Oxygen <=> 5-Hydroxyindoleacetaldehyde + Ammonia + Hydrogen peroxide (R02908, EC 1.4.3.4). Catalysed by monoamine oxidase: maoa, si:ch211-127i16.2.
- 5-Hydroxyindoleacetaldehyde => 5-Hydroxyindoleacetate. 5-Hydroxyindoleacetaldehyde + NAD+ + H2O <=> 5-Hydroxyindoleacetate + H+ + NADH (R04903, EC 1.2.1.3). Catalysed by aldehyde dehydrogenase (NAD+): aldh16a1, 121513596, 121518780, 121518974, 121522990, 121527347; aldehyde dehydrogenase family 9 member A1: aldh9a1a.1, aldh9a1b; aldehyde dehydrogenase family 7 member A1: aldh7a1.
- 5-Hydroxyindoleacetate => 5-Methoxyindoleacetate. S-Adenosyl-L-methionine + 5-Hydroxyindoleacetate <=> S-Adenosyl-L-homocysteine + 5-Methoxyindoleacetate (R04905, EC 2.1.1.4). Catalysed by acetylserotonin O-methyltransferase: asmt, asmt2.
- 5-Hydroxyindoleacetaldehyde => 5-Hydroxyindoleacetate. 5-Hydroxyindoleacetaldehyde + Oxygen + H2O <=> 5-Hydroxyindoleacetate + Hydrogen peroxide (R04904, EC 1.2.3.1). Catalysed by aldehyde oxidase: aox6 (121506461).
- Serotonin => Formyl-5-hydroxykynurenamine. Serotonin + Oxygen <=> Formyl-5-hydroxykynurenamine (R02909, EC 1.13.11.52). Catalysed by indoleamine 2,3-dioxygenase: ido1, 121510772.
- Melatonin => Formyl-N-acetyl-5-methoxykynurenamine. Melatonin + Oxygen <=> Formyl-N-acetyl-5-methoxykynurenamine (R03628, EC 1.13.11.52). Catalysed by indoleamine 2,3-dioxygenase: ido1, 121510772.
- Melatonin => 6-Hydroxymelatonin. Melatonin + [Reduced NADPH---hemoprotein reductase] + Oxygen <=> 6-Hydroxymelatonin + [Oxidized NADPH---hemoprotein reductase] + H2O (R03629, EC 1.14.14.1). Catalysed by cytochrome P450 family 1 subfamily B1: cyp1b1 (121510615).
- Tryptamine => Indole-3-acetaldehyde. Tryptamine + H2O + Oxygen <=> Indole-3-acetaldehyde + Ammonia + Hydrogen peroxide (R02173, EC 1.4.3.22, 1.4.3.4). Catalysed by monoamine oxidase: maoa, si:ch211-127i16.2; diamine oxidase: aoc1 (121527017).

[Modules complete in this genome]
- Melatonin biosynthesis, animals, tryptophan => serotonin => melatonin (M00037)
- Tryptophan metabolism, tryptophan => kynurenine => 2-aminomuconate (M00038)
- NAD biosynthesis, tryptophan => quinolinate => NAD (M00912)
